A KEGG organism pathway
Organism: Vibrio ziniensis (Prokaryotes > Bacteria > other Gammaproteobacteria > Vibrio)
Projected from a reference pathway through KEGG orthologs, so not all of it need apply to this organism.
Only part of this genome's gene assignments is listed here.

[Reactions]
  Prephenate => 3-(4-Hydroxyphenyl)pyruvate. Prephenate + NAD+ <=> 3-(4-Hydroxyphenyl)pyruvate + CO2 + NADH + H+ (R01728, EC 1.3.1.12). Catalysed by chorismate mutase / prephenate dehydrogenase: tyrA (G5S32_02980).

Name of this pathway: Novobiocin biosynthesis - Vibrio ziniensis
KEGG pathway vzi00401
Class: Metabolism > Biosynthesis of other secondary metabolites
